L-cysteine biosynthesis in Oenanthe oenanthe

Class: Amino-acid biosynthesis. Proteins placed by automatic annotation (unreviewed entries).

Sub-pathway: L-cysteine from L-homocysteine and L-serine
Step 1 of 2: cystathionine beta-synthase (EC 4.2.1.22). Genes: Cbs_3 (OENOEN_R00762, A0A7L1EPA7)
  L-homocysteine + L-serine = L,L-cystathionine + H2O [RHEA:10112]
Step 2 of 2: cystathionine gamma-lyase (EC 4.4.1.1); homocysteine desulfhydrase (EC 4.4.1.2). Genes: Cth_0 (OENOEN_R02751, A0A7L1DWF3), Cth_1 (OENOEN_R12233, A0A7L1DWP9)
  L,L-cystathionine + H2O = 2-oxobutanoate + L-cysteine + NH4(+) [RHEA:14005]
  L-cysteine + H2O = hydrogen sulfide + pyruvate + NH4(+) + H(+) [RHEA:24931]
  L-homocysteine + H2O = 2-oxobutanoate + hydrogen sulfide + NH4(+) + H(+) [RHEA:14501]
  L-homoserine = 2-oxobutanoate + NH4(+) [RHEA:24923]
  L-selenocystathionine + H2O = L-selenocysteine + 2-oxobutanoate + NH4(+) [RHEA:31151]
